Organism: Melanomma pulvis-pyrius CBS 109.77. Proteins placed by automatic annotation (unreviewed entries).

Sub-pathway: D-glyceraldehyde 3-phosphate and acetaldehyde from 2-deoxy-alpha-D-ribose 1-phosphate
Step 2 of 2: deoxyribose-phosphate aldolase (EC 4.1.2.4). Genes: K505DRAFT_285026 (A0A6A6WZF3)
  2-deoxy-D-ribose 5-phosphate = D-glyceraldehyde 3-phosphate + acetaldehyde [RHEA:12821]

Pathway: 2-deoxy-D-ribose 1-phosphate degradation (carbohydrate degradation) in Melanomma pulvis-pyrius CBS 109.77.
